One subsystem of EMBL GEMs Asanoa ishikariensis DSM 44718, a genome-scale metabolic model of Asanoa ishikariensis DSM 44718: 9 reactions and 8 genes.
The model file names no subsystems; reactions are grouped by the subsystem or pathway that their identifiers have in BiGG, VMH, KEGG or MetaCyc, so a group may be only a fragment of its pathway.

1. Agmatine deaminase, EC 3.5.3.12
   Agmatine + H2O → H+ + Ammonium + N-Carbamoylputrescine  (cytosol)

2. N-carbamoylputrescine amidohydrolase
   2 H+ + 2 H2O + N-Carbamoylputrescine → Bicarbonate + Ammonium + Putrescine  (cytosol)
   Genes: WP_090800282.1

3. Allantoinase, EC 3.5.2.5
   Allantoin + H2O → Allantoate + H+  (cytosol)
   Genes: WP_090796487.1 or WP_090802039.1

4. GLYCL 2, EC 2.1.2.10
   CO2 + 5,10-Methylenetetrahydrofolate + NADH + Ammonium → Glycine + NAD+ + 5,6,7,8-Tetrahydrofolate  (cytosol)
   Genes: WP_090794327.1

5. Carboxylic acid dissociation
   CO2 + H2O ⇌ Carbonic acid  (cytosol)
   Genes: WP_090796258.1

6. Nitric oxide dioxygenase, EC 1.14.12.17
   NADH + 2 Nitric oxide + 2 O2 → H+ + NAD+ + 2 Nitrate  (cytosol)
   Genes: WP_090797144.1 or WP_090800410.1

7. Ferredoxin-nitrate reductase, EC 1.7.7.2
   2 H+ + Nitrate + 2 Reduced ferredoxin → H2O + Nitrite + 2 Oxidized ferredoxin  (cytosol)
   Genes: WP_090803606.1

8. Nitric oxide dioxygenase, EC 1.14.12.17
   NADPH + 2 Nitric oxide + 2 O2 → H+ + NADP+ + 2 Nitrate  (cytosol)
   Genes: WP_090797144.1 or WP_090800410.1

9. Ureidoglycolate hydrolase, EC 3.5.3.19
   2 H+ + H2O + (-)-Ureidoglycolate → CO2 + Glyoxylate + 2 Ammonium  (cytosol)

Subsystem: Nitrogen metabolism